A KEGG organism pathway
Organism: Lolium rigidum (rigid ryegrass) (Eukaryotes > Plants > Monocots > Grass family)
The steps and any description are KEGG's general ones. This genome's genes are matched to them by orthology.

Genes
- 124685112: chlorophyll a-b binding protein 1B-21, chloroplastic [K08907]
- 124651861: photosystem I chlorophyll a/b-binding protein 6, chloroplastic-like [K08908]
- 124651962: photosystem I chlorophyll a/b-binding protein 6, chloroplastic-like [K08908]
- 124669963: chlorophyll a-b binding protein 7, chloroplastic-like [K08908]
- 124670643: chlorophyll a-b binding protein 7, chloroplastic-like [K08908]
- 124691266: chlorophyll a-b binding protein 8, chloroplastic-like [K08909]
- 124691983: chlorophyll a-b binding protein 8, chloroplastic-like [K08909]
- 124654058: chlorophyll a-b binding protein 1B-20, chloroplastic-like [K08910]
- 124657954: chlorophyll a-b binding protein 1B-20, chloroplastic-like [K08910]
- 124682686: chlorophyll a-b binding protein 4, chloroplastic-like [K08910]
- 124693246: photosystem I chlorophyll a/b-binding protein 5, chloroplastic-like [K08911]
- 124693248: photosystem I chlorophyll a/b-binding protein 5, chloroplastic-like [K08911]
- 124693267: photosystem I chlorophyll a/b-binding protein 5, chloroplastic-like [K08911]
- 124652539: chlorophyll a-b binding protein of LHCII type 1-like [K08912]
- 124652540: chlorophyll a-b binding protein of LHCII type 1-like [K08912]
- 124652669: chlorophyll a-b binding protein of LHCII type 1 [K08912]
- 124652670: chlorophyll a-b binding protein of LHCII type 1-like [K08912]
- 124654648: chlorophyll a-b binding protein of LHCII type 1-like [K08912]
- 124655064: chlorophyll a-b binding protein of LHCII type 1-like [K08912]
- 124655065: chlorophyll a-b binding protein of LHCII type 1-like [K08912]
- 124658163: chlorophyll a-b binding protein of LHCII type 1-like [K08912]
- 124660595: chlorophyll a-b binding protein of LHCII type 1-like [K08912]
- 124663180: chlorophyll a-b binding protein 1D [K08912]
- 124681060: chlorophyll a-b binding protein of LHCII type 1-like [K08912]
- 124685385: chlorophyll a-b binding protein of LHCII type 1-like [K08912]
- 124685463: chlorophyll a-b binding protein of LHCII type 1-like [K08912]
- 124691869: chlorophyll a-b binding protein of LHCII type 1-like [K08912]
- 124691870: chlorophyll a-b binding protein of LHCII type 1-like [K08912]
- 124691871: chlorophyll a-b binding protein of LHCII type 1-like [K08912]
- 124691890: chlorophyll a-b binding protein of LHCII type 1-like [K08912]
- 124691891: chlorophyll a-b binding protein of LHCII type 1-like [K08912]
- 124691892: chlorophyll a-b binding protein of LHCII type 1-like [K08912]
- 124691893: chlorophyll a-b binding protein of LHCII type 1-like [K08912]
- 124704008: chlorophyll a-b binding protein of LHCII type 1-like [K08912]
- 124707111: chlorophyll a-b binding protein of LHCII type 1-like [K08912]
- 124707901: chlorophyll a-b binding protein of LHCII type 1-like [K08912]
- 124708142: chlorophyll a-b binding protein of LHCII type 1-like [K08912]
- 124702771: chlorophyll a-b binding protein, chloroplastic [K08913]
- 124681392: chlorophyll a-b binding protein of LHCII type III, chloroplastic [K08914]
- 124678144: chlorophyll a-b binding protein CP29.2, chloroplastic-like [K08915]
- 124678744: chlorophyll a-b binding protein CP29.2, chloroplastic-like [K08915]
- 124703502: chlorophyll a-b binding protein CP26, chloroplastic-like [K08916]
- 124703627: chlorophyll a-b binding protein CP26, chloroplastic-like [K08916]
- 124669994: chlorophyll a-b binding protein CP24, chloroplastic-like [K08917]
- 124670088: chlorophyll a-b binding protein CP24, chloroplastic-like [K08917]
- 124652757: chlorophyll a-b binding protein 7, chloroplastic-like [K14172]
- 124653181: chlorophyll a-b binding protein 7, chloroplastic-like isoform X1 [K14172]

The pathway described above: Photosynthesis - antenna proteins - Lolium rigidum (rigid ryegrass)
KEGG pathway lrd00196
Class: Metabolism > Energy metabolism
